Cobalamin transport and metabolism - Billgrantia sulfidoxydans
KEGG pathway hsx04980
Organism: Billgrantia sulfidoxydans (Prokaryotes > Bacteria > other Gammaproteobacteria > Billgrantia)
Derived from the reference map by orthology, which does not show that the pathway is active here.
Class: Organismal Systems > Digestive system

[Interactions and regulation (reference wiring, genes placed by orthology)]
  HNO51_06735 [MMAB]/HNO51_06960 [MMAB] activates Cob(II)alamin by binding.
  Cobamide coenzyme binds HNO51_06965 [MMAA].

[Genes]
  HNO51_06735: cob(I)yrinic acid a,c-diamide adenosyltransferase [K00798; EC 2.5.1.17]
  HNO51_06960: cob(I)yrinic acid a,c-diamide adenosyltransferase [K00798; EC 2.5.1.17]
  HNO51_06965: hypothetical protein [K07588; EC 3.6.5.-]
  bmt (HNO51_01020): betaine--homocysteine S-methyltransferase [K00548; EC 2.1.1.13]
